Urate degradation in Consotaella salsifontis

Class: Purine metabolism. Proteins placed by automatic annotation (unreviewed entries).

Other members. Genes: SAMN05428963_11350 (A0A1T4SR96)
